# RNA processing > organelle machinery > pre-mRNA splicing > plastidial RNA splicing > group-II intron splicing > splicing factor (THA8)

Organism: Carica papaya
Source: MapMan bin assignment (PLAZA 5.0)

Genes assigned to this bin (1):
- Cpa.g.sc81.55

Identifier: 16.11.4.1.1.7
Parent bin: RNA processing > organelle machinery > pre-mRNA splicing > plastidial RNA splicing > group-II intron splicing
